Organism: Maribacter algarum (ex Zhang et al. 2020). Proteins placed by automatic annotation (unreviewed entries).

Sub-pathway: protein N(6)-(lipoyl)lysine from octanoyl-[acyl-carrier-protein]
Step 1 of 2: lipoyl(octanoyl) transferase (EC 2.3.1.181). Genes: lipB (FEE95_21245, A0A5S3PE44)
  octanoyl-[ACP] + L-lysyl-[protein] = N(6)-octanoyl-L-lysyl-[protein] + holo-[ACP] + H(+) [RHEA:17665]
Step 2 of 2: lipoyl synthase (EC 2.8.1.8). Genes: lipA (FEE95_15890, A0A5S3PTT9)
  [[Fe-S] cluster scaffold protein carrying a second [4Fe-4S](2+) cluster] + N(6)-octanoyl-L-lysyl-[protein] + 2 oxidized [2Fe-2S]-[ferredoxin] + 2 S-adenosyl-L-methionine + 4 H(+) = [[Fe-S] cluster scaffold protein] + N(6)-[(R)-dihydrolipoyl]-L-lysyl-[protein] + 4 Fe(3+) + 2 hydrogen sulfide + 2 5'-deoxyadenosine + 2 L-methionine + 2 reduced [2Fe-2S]-[ferredoxin] [RHEA:16585]

Pathway: protein lipoylation via endogenous pathway (protein modification) in Maribacter algarum (ex Zhang et al. 2020).
